Organism: Klenkia taihuensis. Proteins placed by automatic annotation (unreviewed entries).

Sub-pathway: chorismate from D-erythrose 4-phosphate and phosphoenolpyruvate
Step 1 of 7: 3-deoxy-7-phosphoheptulonate synthase (EC 2.5.1.54). Genes: SAMN05661030_2783 (A0A1I1QH64), SAMN05661030_3546 (A0A1I1T1X4)
  D-erythrose 4-phosphate + phosphoenolpyruvate + H2O = 7-phospho-2-dehydro-3-deoxy-D-arabino-heptonate + phosphate [RHEA:14717]
Step 2 of 7: 3-dehydroquinate synthase (EC 4.2.3.4). Genes: aroB (SAMN05661030_3719, A0A1I1THA7)
  7-phospho-2-dehydro-3-deoxy-D-arabino-heptonate = 3-dehydroquinate + phosphate [RHEA:21968]
Step 3 of 7: 3-dehydroquinate dehydratase (EC 4.2.1.10). Genes: aroQ (SAMN05661030_3720, A0A1I1THD5)
  3-dehydroquinate = 3-dehydroshikimate + H2O [RHEA:21096]
Step 4 of 7: shikimate dehydrogenase (NADP(+)) (EC 1.1.1.25); quinate/shikimate dehydrogenase [NAD(P)(+)] (EC 1.1.1.282); quinate/shikimate dehydrogenase (NAD(+)) (EC 1.1.1.24). Genes: aroE (SAMN05661030_4137, A0A1I1UTZ8)
  shikimate + NADP(+) = 3-dehydroshikimate + NADPH + H(+) [RHEA:17737]
  L-quinate + NAD(+) = 3-dehydroquinate + NADH + H(+) [RHEA:22364]
  shikimate + NAD(+) = 3-dehydroshikimate + NADH + H(+) [RHEA:17741]
Step 5 of 7: shikimate kinase (EC 2.7.1.71). Genes: aroK (SAMN05661030_3718, A0A1I1TAN9)
  shikimate + ATP = 3-phosphoshikimate + ADP + H(+) [RHEA:13121]
Step 6 of 7: 3-phosphoshikimate 1-carboxyvinyltransferase (EC 2.5.1.19). Genes: aroA (SAMN05661030_1331, A0A1I1KA23)
  3-phosphoshikimate + phosphoenolpyruvate = 5-O-(1-carboxyvinyl)-3-phosphoshikimate + phosphate [RHEA:21256]
Step 7 of 7: chorismate synthase (EC 4.2.3.5). Genes: aroC (SAMN05661030_3717, A0A1I1TGY7)
  5-O-(1-carboxyvinyl)-3-phosphoshikimate = chorismate + phosphate [RHEA:21020]

Pathway: chorismate biosynthesis (metabolic intermediate biosynthesis) in Klenkia taihuensis.
